Phosphatidylethanolamine biosynthesis in Pedobacter xixiisoli

Class: Phospholipid metabolism. Proteins placed by automatic annotation (unreviewed entries).

Sub-pathway: phosphatidylethanolamine from CDP-diacylglycerol
Step 2 of 2: phosphatidylserine decarboxylase (EC 4.1.1.65). Genes: psd (SAMN06297358_4032, A0A286AEK9)
  a 1,2-diacyl-sn-glycero-3-phospho-L-serine + H(+) = a 1,2-diacyl-sn-glycero-3-phosphoethanolamine + CO2 [RHEA:20828]
